Pathway: Fatty acid degradation - Halorubrum salinarum
KEGG pathway hsai00071
Organism: Halorubrum salinarum (Prokaryotes > Archaea > Methanobacteriota > Halorubrum)
The steps and any description are KEGG's general ones. This genome's genes are matched to them by orthology.
Class: Metabolism > Lipid metabolism

[beta-Oxidation (module M00087, partly present)]
Step 1: Palmitoyl-CoA => trans-Hexadec-2-enoyl-CoA. Palmitoyl-CoA + FAD <=> trans-Hexadec-2-enoyl-CoA + FADH2 (R01279, EC 1.3.8.7). Catalysed by acyl-CoA dehydrogenase: HPS36_05570, HPS36_14335.
Step 2: trans-Hexadec-2-enoyl-CoA <=> (S)-3-Hydroxyhexadecanoyl-CoA. Reaction R04738. No gene is listed for this step.
Step 3: (S)-3-Hydroxyhexadecanoyl-CoA <=> 3-Oxopalmitoyl-CoA. Reaction R04737. No gene is listed for this step.
Step 4: 3-Oxopalmitoyl-CoA <=> Tetradecanoyl-CoA + Acetyl-CoA. Tetradecanoyl-CoA + Acetyl-CoA <=> CoA + 3-Oxopalmitoyl-CoA (R03991, EC 2.3.1.16). Catalysed by acetyl-CoA acyltransferase: HPS36_12135.
Step 5: Tetradecanoyl-CoA => trans-Tetradec-2-enoyl-CoA. Tetradecanoyl-CoA + FAD <=> trans-Tetradec-2-enoyl-CoA + FADH2 (R03990, EC 1.3.8.7). Catalysed by acyl-CoA dehydrogenase: HPS36_05570, HPS36_14335.
Step 6: trans-Tetradec-2-enoyl-CoA <=> (S)-3-Hydroxytetradecanoyl-CoA. Reaction R04740. No gene is listed for this step.
Step 7: (S)-3-Hydroxytetradecanoyl-CoA <=> 3-Oxotetradecanoyl-CoA. Reaction R04739. No gene is listed for this step.
Step 8: 3-Oxotetradecanoyl-CoA <=> Lauroyl-CoA + Acetyl-CoA. Lauroyl-CoA + Acetyl-CoA <=> CoA + 3-Oxotetradecanoyl-CoA (R03858, EC 2.3.1.16). Catalysed by acetyl-CoA acyltransferase: HPS36_12135.
Step 9: Lauroyl-CoA => 2-trans-Dodecenoyl-CoA. Lauroyl-CoA + FAD <=> 2-trans-Dodecenoyl-CoA + FADH2 (R03857, EC 1.3.8.7). Catalysed by acyl-CoA dehydrogenase: HPS36_05570, HPS36_14335.
Step 10: 2-trans-Dodecenoyl-CoA <=> (S)-3-Hydroxydodecanoyl-CoA. Reaction R04170. No gene is listed for this step.
Step 11: (S)-3-Hydroxydodecanoyl-CoA <=> 3-Oxododecanoyl-CoA. Reaction R04741. No gene is listed for this step.
Step 12: 3-Oxododecanoyl-CoA <=> Decanoyl-CoA + Acetyl-CoA. Decanoyl-CoA + Acetyl-CoA <=> CoA + 3-Oxododecanoyl-CoA (R04742, EC 2.3.1.16). Catalysed by acetyl-CoA acyltransferase: HPS36_12135.
Step 13: Decanoyl-CoA => trans-Dec-2-enoyl-CoA. Decanoyl-CoA + FAD <=> trans-Dec-2-enoyl-CoA + FADH2 (R04754, EC 1.3.8.7). Catalysed by acyl-CoA dehydrogenase: HPS36_05570, HPS36_14335.
Step 14: trans-Dec-2-enoyl-CoA <=> (S)-Hydroxydecanoyl-CoA. Reaction R04744. No gene is listed for this step.
Step 15: (S)-Hydroxydecanoyl-CoA <=> 3-Oxodecanoyl-CoA. Reaction R04743. No gene is listed for this step.
Step 16: 3-Oxodecanoyl-CoA <=> Octanoyl-CoA + Acetyl-CoA. Octanoyl-CoA + Acetyl-CoA <=> CoA + 3-Oxodecanoyl-CoA (R03778, EC 2.3.1.16). Catalysed by acetyl-CoA acyltransferase: HPS36_12135.
Step 17: Octanoyl-CoA => trans-Oct-2-enoyl-CoA. Octanoyl-CoA + FAD <=> trans-Oct-2-enoyl-CoA + FADH2 (R03777, EC 1.3.8.7). Catalysed by acyl-CoA dehydrogenase: HPS36_05570, HPS36_14335.
Step 18: trans-Oct-2-enoyl-CoA <=> (S)-3-Hydroxyoctanoyl-CoA. Reaction R04746. No gene is listed for this step.
Step 19: (S)-3-Hydroxyoctanoyl-CoA <=> 3-Oxooctanoyl-CoA. Reaction R04745. No gene is listed for this step.
Step 20: 3-Oxooctanoyl-CoA <=> Hexanoyl-CoA + Acetyl-CoA. Hexanoyl-CoA + Acetyl-CoA <=> CoA + 3-Oxooctanoyl-CoA (R04747, EC 2.3.1.16). Catalysed by acetyl-CoA acyltransferase: HPS36_12135.
Step 21: Hexanoyl-CoA => trans-Hex-2-enoyl-CoA. Hexanoyl-CoA + FAD <=> trans-Hex-2-enoyl-CoA + FADH2 (R04751, EC 1.3.8.7). Catalysed by acyl-CoA dehydrogenase: HPS36_05570, HPS36_14335.
Step 22: trans-Hex-2-enoyl-CoA <=> (S)-Hydroxyhexanoyl-CoA. Reaction R04749. No gene is listed for this step.
Step 23: (S)-Hydroxyhexanoyl-CoA <=> 3-Oxohexanoyl-CoA. Reaction R04748. No gene is listed for this step.
Step 24: 3-Oxohexanoyl-CoA <=> Butanoyl-CoA + Acetyl-CoA. Acetyl-CoA + Butanoyl-CoA <=> CoA + 3-Oxohexanoyl-CoA (R01177, EC 2.3.1.16, 2.3.1.9). Catalysed by acetyl-CoA C-acetyltransferase: HPS36_02910, HPS36_06790, HPS36_14525; acetyl-CoA acyltransferase: HPS36_12135.
Step 25: Butanoyl-CoA => Crotonoyl-CoA. Butanoyl-CoA + FAD <=> FADH2 + Crotonoyl-CoA (R01175, EC 1.3.8.7). Catalysed by acyl-CoA dehydrogenase: HPS36_05570, HPS36_14335.
Step 26: Crotonoyl-CoA <=> (S)-3-Hydroxybutanoyl-CoA. Reaction R03026. No gene is listed for this step.
Step 27: (S)-3-Hydroxybutanoyl-CoA <=> Acetoacetyl-CoA. Reaction R01975. No gene is listed for this step.
Step 28: Acetoacetyl-CoA <=> Acetyl-CoA. 2 Acetyl-CoA <=> CoA + Acetoacetyl-CoA (R00238, EC 2.3.1.16, 2.3.1.9). Catalysed by acetyl-CoA C-acetyltransferase: HPS36_02910, HPS36_06790, HPS36_14525; acetyl-CoA acyltransferase: HPS36_12135.

[Further reactions]
  Hexadecanoic acid <=> Palmitoyl-CoA. ATP + Hexadecanoic acid + CoA <=> AMP + Palmitoyl-CoA + Diphosphate (R01280, EC 6.2.1.3). Catalysed by long-chain-fatty-acid---CoA ligase: HPS36_13700.
  Glutaryl-CoA => Crotonoyl-CoA. Glutaryl-CoA + FAD <=> FADH2 + Crotonoyl-CoA + CO2 (R02487, EC 1.3.8.6). Catalysed by glutaryl-CoA dehydrogenase: HPS36_10280.
  Primary alcohol <=> Aldehyde. Primary alcohol + NAD+ <=> Aldehyde + NADH + H+ (R00623, EC 1.1.1.1). Catalysed by alcohol dehydrogenase: HPS36_11390.
  Aldehyde <=> Fatty acid. Aldehyde + NAD+ + H2O <=> Fatty acid + NADH + H+ (R00631, EC 1.2.1.3). Catalysed by aldehyde dehydrogenase (NAD+): HPS36_00925, HPS36_01000.

[Modules complete in this genome]
  beta-Oxidation, acyl-CoA synthesis (M00086)
